Organism: Oryza meridionalis. Proteins placed by automatic annotation (unreviewed entries).

Sub-pathway: IMP from 5-formamido-1-(5-phospho-D-ribosyl)imidazole-4-carboxamide
Step 1 of 1: IMP cyclohydrolase (EC 3.5.4.10); phosphoribosylaminoimidazolecarboxamide formyltransferase (EC 2.1.2.3). Genes: OMERI08G06090 (A0A0E0EJ49)
  IMP + H2O = 5-formamido-1-(5-phospho-D-ribosyl)imidazole-4-carboxamide [RHEA:18445]
  (6R)-10-formyltetrahydrofolate + 5-amino-1-(5-phospho-beta-D-ribosyl)imidazole-4-carboxamide = 5-formamido-1-(5-phospho-D-ribosyl)imidazole-4-carboxamide + (6S)-5,6,7,8-tetrahydrofolate [RHEA:22192]

Sub-pathway: N(1)-(5-phospho-D-ribosyl)glycinamide from 5-phospho-alpha-D-ribose 1-diphosphate
Step 1 of 2: amidophosphoribosyltransferase (EC 2.4.2.14). Genes: OMERI01G35800 (A0A0E0CAY4), OMERI05G15240 (A0A0E0DRS5)
  5-phospho-beta-D-ribosylamine + L-glutamate + diphosphate = 5-phospho-alpha-D-ribose 1-diphosphate + L-glutamine + H2O [RHEA:14905]
Step 2 of 2: phosphoribosylamine--glycine ligase (EC 6.3.4.13). Genes: OMERI06G14930 (A0A0E0E1G6), OMERI12G03860 (A0A0E0FAG8)
  5-phospho-beta-D-ribosylamine + glycine + ATP = N(1)-(5-phospho-beta-D-ribosyl)glycinamide + ADP + phosphate + H(+) [RHEA:17453]

Sub-pathway: N(2)-formyl-N(1)-(5-phospho-D-ribosyl)glycinamide from N(1)-(5-phospho-D-ribosyl)glycinamide (10-formyl THF route)
Step 1 of 1: phosphoribosylglycinamide formyltransferase 1 (EC 2.1.2.2). Genes: OMERI05G08310 (A0A0E0DP47)
  N(1)-(5-phospho-beta-D-ribosyl)glycinamide + (6R)-10-formyltetrahydrofolate = N(2)-formyl-N(1)-(5-phospho-beta-D-ribosyl)glycinamide + (6S)-5,6,7,8-tetrahydrofolate + H(+) [RHEA:15053]

Sub-pathway: 5-amino-1-(5-phospho-D-ribosyl)imidazole from N(2)-formyl-N(1)-(5-phospho-D-ribosyl)glycinamide
Step 1 of 2: phosphoribosylformylglycinamidine synthase (EC 6.3.5.3). Genes: OMERI01G36810 (A0A0E0CBB4), OMERI05G00410 (A0A0E0DKT6)
  N(2)-formyl-N(1)-(5-phospho-beta-D-ribosyl)glycinamide + L-glutamine + ATP + H2O = 2-formamido-N(1)-(5-O-phospho-beta-D-ribosyl)acetamidine + L-glutamate + ADP + phosphate + H(+) [RHEA:17129]
Step 2 of 2: phosphoribosylformylglycinamidine cyclo-ligase (EC 6.3.3.1). Genes: OMERI03G36620 (A0A0E0D941)
  2-formamido-N(1)-(5-O-phospho-beta-D-ribosyl)acetamidine + ATP = 5-amino-1-(5-phospho-beta-D-ribosyl)imidazole + ADP + phosphate + H(+) [RHEA:23032]

Sub-pathway: 5-amino-1-(5-phospho-D-ribosyl)imidazole-4-carboxylate from 5-amino-1-(5-phospho-D-ribosyl)imidazole (carboxylase route)
Step 1 of 1: phosphoribosylaminoimidazole carboxylase (EC 4.1.1.21). Genes: OMERI01G06480 (A0A0E0BYN9)
  5-amino-1-(5-phospho-D-ribosyl)imidazole-4-carboxylate + H(+) = 5-amino-1-(5-phospho-beta-D-ribosyl)imidazole + CO2 [RHEA:10792]

Sub-pathway: 5-amino-1-(5-phospho-D-ribosyl)imidazole-4-carboxamide from 5-amino-1-(5-phospho-D-ribosyl)imidazole-4-carboxylate
Step 2 of 2: adenylosuccinate lyase (EC 4.3.2.2). Genes: OMERI03G13800 (A0A0E0CZP2)
  N(6)-(1,2-dicarboxyethyl)-AMP = fumarate + AMP [RHEA:16853]
  (2S)-2-[5-amino-1-(5-phospho-beta-D-ribosyl)imidazole-4-carboxamido]succinate = 5-amino-1-(5-phospho-beta-D-ribosyl)imidazole-4-carboxamide + fumarate [RHEA:23920]

Pathway: IMP biosynthesis via de novo pathway (purine metabolism) in Oryza meridionalis.
